GMP biosynthesis in Allobosea caraganae

Class: Purine metabolism. Proteins placed by automatic annotation (unreviewed entries).

Sub-pathway: GMP from XMP (L-Gln route)
Step 1 of 1: GMP synthase (glutamine-hydrolyzing) (EC 6.3.5.2). Genes: guaA (DWE98_21160, A0A370L1V2)
  XMP + L-glutamine + ATP + H2O = GMP + L-glutamate + AMP + diphosphate + 2 H(+) [RHEA:11680]
